# Selenocompound metabolism - Thermaerobacter marianensis
KEGG pathway tmr00450
Organism: Thermaerobacter marianensis (Prokaryotes > Bacteria > Clostridia > Thermaerobacter)
Derived from the reference map by orthology, which does not show that the pathway is active here.
Class: Metabolism > Metabolism of other amino acids

Reactions:
  L-Selenocysteine => L-Alanine + Hydrogen selenide. L-Selenocysteine + Reduced acceptor <=> Hydrogen selenide + L-Alanine + Acceptor (R03599, EC 4.4.1.16). Catalysed by cysteine desulfurase / selenocysteine lyase: Tmar_0114.
  Hydrogen selenide => Selenophosphoric acid. ATP + Hydrogen selenide + H2O <=> AMP + Selenophosphoric acid + Orthophosphate (R03595, EC 2.7.9.3). Catalysed by selenide, water dikinase: Tmar_0795.
  L-Seryl-tRNA(Sec) + Selenophosphoric acid => L-Selenocysteinyl-tRNA(Sec). L-Seryl-tRNA(Sec) + Selenophosphoric acid <=> L-Selenocysteinyl-tRNA(Sec) + Orthophosphate (R08219, EC 2.9.1.1). Catalysed by L-seryl-tRNA(Ser) seleniumtransferase: Tmar_1144.
  Selenate => Adenylyl selenate. ATP + Selenate <=> Diphosphate + Adenylyl selenate (R04929, EC 2.7.7.4). Catalysed by sulfate adenylyltransferase: Tmar_2321; 3'-phosphoadenosine 5'-phosphosulfate synthase: Tmar_1633.
  L-Selenocysteine => L-Selenocystathionine. O-Phosphorylhomoserine + L-Selenocysteine <=> L-Selenocystathionine + Orthophosphate (R04944, EC 2.5.1.48). Catalysed by cystathionine gamma-synthase: Tmar_1627.
  Selenohomocysteine => L-Selenomethionine. Selenohomocysteine + 5-Methyltetrahydropteroyltri-L-glutamate <=> L-Selenomethionine + Tetrahydropteroyltri-L-glutamate (R09365, EC 2.1.1.13, 2.1.1.14). Catalysed by 5-methyltetrahydropteroyltriglutamate--homocysteine methyltransferase: Tmar_1628; methionine synthase / methylenetetrahydrofolate reductase (NADH): Tmar_1626.
  L-Selenomethionine => Selenomethionyl-tRNA(Met). ATP + L-Selenomethionine + tRNA(Met) <=> AMP + Diphosphate + Selenomethionyl-tRNA(Met) (R04773, EC 6.1.1.10). Catalysed by methionyl-tRNA synthetase: Tmar_0083.
  L-Selenocysteine => L-Selenocystathionine. O-Succinyl-L-homoserine + L-Selenocysteine <=> L-Selenocystathionine + Succinate (R04946, EC 2.5.1.48). Catalysed by cystathionine gamma-synthase: Tmar_1627.
  Selenite => Hydrogen selenide. Hydrogen selenide + 3 NADP+ + 3 H2O <=> Selenite + 3 NADPH + 5 H+ (R03596, EC 1.8.1.9). Catalysed by thioredoxin reductase (NADPH): Tmar_0111.
  Methylselenic acid => Methaneselenol. 2 NADPH + 2 H+ + Methylselenic acid <=> 2 NADP+ + 2 H2O + Methaneselenol (R09372, EC 1.8.1.9). Catalysed by thioredoxin reductase (NADPH): Tmar_0111.
